Organism: Mycobacterium szulgai. Proteins placed by automatic annotation (unreviewed entries).

Member: tRNA (guanine(46)-N(7))-methyltransferase (EC 2.1.1.33). Genes: trmB (AWC27_12165, A0A1X2DPL8)
  guanosine(46) in tRNA + S-adenosyl-L-methionine = N(7)-methylguanosine(46) in tRNA + S-adenosyl-L-homocysteine [RHEA:42708]

Pathway: N(7)-methylguanine-tRNA biosynthesis (trna modification) in Mycobacterium szulgai.
